Organism: Thermosinus thermophiluss DSM 23256. Proteins placed by automatic annotation (unreviewed entries).

Sub-pathway: L-seryl-tRNA(Sec) from L-serine and tRNA(Sec)
Step 1 of 1: serine--tRNA ligase (EC 6.1.1.11). Genes: serS (SAMN05660235_00225, A0A1G7HSR7)
  tRNA(Sec) + L-serine + ATP = L-seryl-tRNA(Sec) + AMP + diphosphate + H(+) [RHEA:42580]
  tRNA(Ser) + L-serine + ATP = L-seryl-tRNA(Ser) + AMP + diphosphate + H(+) [RHEA:12292]

Sub-pathway: selenocysteinyl-tRNA(Sec) from L-seryl-tRNA(Sec) (bacterial route)
Step 1 of 1: L-seryl-tRNA(Sec) selenium transferase (EC 2.9.1.1). Genes: selA (SAMN05660235_01607, A0A1G7L3S5)
  L-seryl-tRNA(Sec) + selenophosphate + H(+) = L-selenocysteinyl-tRNA(Sec) + phosphate [RHEA:22728]

Pathway: selenocysteinyl-tRNA(Sec) biosynthesis (aminoacyl-trna biosynthesis) in Thermosinus thermophiluss DSM 23256.
